MapMan bin: Carbohydrate metabolism > starch metabolism > degradation > hydrolysis and phosphorolysis > amylase activities
Species: Chenopodium quinoa
Database: MapMan bin assignment (MapMan store resource 546)
Identifier: 3.2.3.3.1
Parent bin: Carbohydrate metabolism > starch metabolism > degradation > hydrolysis and phosphorolysis
Child terms with annotated genes: Carbohydrate metabolism > starch metabolism > degradation > hydrolysis and phosphorolysis > amylase activities > alpha amylase (14); Carbohydrate metabolism > starch metabolism > degradation > hydrolysis and phosphorolysis > amylase activities > beta amylase (16)

Carbohydrate metabolism > starch metabolism > degradation > hydrolysis and phosphorolysis > amylase activities > alpha amylase (14):
- aur62013843-ra
- aur62013844-ra
- aur62009991-ra
- aur62009990-ra
- aur62028831-ra
- aur62005729-ra
- aur62036756-ra
- aur62014627-ra
- aur62009998-ra
- aur62012573-ra
- aur62012978-ra
- aur62012979-ra
- aur62012986-ra
- aur62036762-ra

Carbohydrate metabolism > starch metabolism > degradation > hydrolysis and phosphorolysis > amylase activities > beta amylase (16):
- aur62000148-ra
- aur62007199-ra
- aur62011658-ra
- aur62014139-ra
- aur62014945-ra
- aur62015004-ra
- aur62015174-ra
- aur62017100-ra
- aur62017626-ra
- aur62018803-ra
- aur62019329-ra
- aur62029118-ra
- aur62029196-ra
- aur62035895-ra
- aur62036453-ra
- aur62041243-ra
